Pathway: Ribosome biogenesis in eukaryotes - Promicromonospora sp. Populi
KEGG pathway prou03008
Organism: Promicromonospora sp. Populi (Prokaryotes > Bacteria > Actinomycetota > Promicromonospora)
Projected from a reference pathway through KEGG orthologs, so not all of it need apply to this organism.
Only part of this genome's gene assignments is listed here.
Class: Genetic Information Processing > Translation

Ribosomes are the cellular factories responsible for making proteins. In eukaryotes, ribosome biogenesis involves the production and correct assembly of four rRNAs and about 80 ribosomal proteins. It requires hundreds of factors not present in the mature particle. In the absence of these proteins, ribosome biogenesis is stalled and cell growth is terminated even under optimal growth conditions. The primary pre-rRNA transcript is assembled into the 90S pre-ribosome, which contains both 40S and 60S assembly factors. Within this complex, the pre-rRNA is cleaved. pre-60S ribosomes are subjected to several sequential processing steps in the nucleoplasm involving numerous assembly intermediates before it is exported to the cytoplasm and matured into the 60S ribosomal subunit. The pre-40S ribosome is matured to the small ribosomal subunit in the cytoplasm by cleavage.

Genes
- rnc (AB1046_10980): ribonuclease III [K03685; EC 3.1.26.3]
- AB1046_03270: serine protein kinase RIO [K07178; EC 2.7.11.1]
- orn (AB1046_22940): oligoribonuclease [K13288; EC 3.1.-.-]
